Phenylacetate degradation in Deferribacter desulfuricans SSM1

Class: Aromatic compound metabolism. Proteins placed by automatic annotation (unreviewed entries).

Member: phenylacetate--CoA ligase (EC 6.2.1.30). Genes: DEFDS_0957 (D3PCV6), DEFDS_0964 (D3PCW3)
  2-phenylacetate + ATP + CoA = phenylacetyl-CoA + AMP + diphosphate [RHEA:20956]
